Organism: Ditibartonella apihabitans. Proteins placed by automatic annotation (unreviewed entries).

Member: tRNA (guanine(46)-N(7))-methyltransferase (EC 2.1.1.33). Genes: trmB (BBC0178_002880, A0A1U9M900)
  guanosine(46) in tRNA + S-adenosyl-L-methionine = N(7)-methylguanosine(46) in tRNA + S-adenosyl-L-homocysteine [RHEA:42708]

Pathway: N(7)-methylguanine-tRNA biosynthesis (trna modification) in Ditibartonella apihabitans.
